Tetrahydrofolate interconversion in Vibrio nigripulchritudo

Class: One-carbon metabolism. Proteins placed by automatic annotation (unreviewed entries).

Member: glycine hydroxymethyltransferase (EC 2.1.2.1). Genes: glyA (VIBNI_B0816, U4KCI5), glyA (VIBNI_A2725, U4KE11)
  (6R)-5,10-methylene-5,6,7,8-tetrahydrofolate + glycine + H2O = (6S)-5,6,7,8-tetrahydrofolate + L-serine [RHEA:15481]
Member: methylenetetrahydrofolate reductase (NADH) (EC 1.5.1.54); methylenetetrahydrofolate reductase [NAD(P)H] (EC 1.5.1.20). Genes: metF (VIBNI_A3598, U4K2R7)
  (6S)-5-methyl-5,6,7,8-tetrahydrofolate + NAD(+) = (6R)-5,10-methylene-5,6,7,8-tetrahydrofolate + NADH + H(+) [RHEA:19821]
Member: formate--tetrahydrofolate ligase (EC 6.3.4.3). Genes: fhs (VIBNI_B1032, U4K6A2)
  (6S)-5,6,7,8-tetrahydrofolate + formate + ATP = (6R)-10-formyltetrahydrofolate + ADP + phosphate [RHEA:20221]
Member: methylenetetrahydrofolate dehydrogenase (NADP(+)) (EC 1.5.1.5); methenyltetrahydrofolate cyclohydrolase (EC 3.5.4.9). Genes: folD (VIBNI_A2454, U4K7D3)
  (6R)-5,10-methylene-5,6,7,8-tetrahydrofolate + NADP(+) = (6R)-5,10-methenyltetrahydrofolate + NADPH [RHEA:22812]
  (6R)-5,10-methenyltetrahydrofolate + H2O = (6R)-10-formyltetrahydrofolate + H(+) [RHEA:23700]
